# RNA polymerase - Streptomyces violaceusniger
KEGG pathway svl03020
Organism: Streptomyces violaceusniger (Prokaryotes > Bacteria > Actinomycetota > Streptomyces)
Genes are placed on KEGG's reference pathway by orthology. The organism may not use every step.
Class: Genetic Information Processing > Transcription

Genes
- Strvi_0861: DNA-directed RNA polymerase subunit beta [K03043; EC 2.7.7.6]
- Strvi_0862: DNA-directed RNA polymerase subunit beta' [K03046; EC 2.7.7.6]
- Strvi_0901: DNA-directed RNA polymerase subunit alpha [K03040; EC 2.7.7.6]
- Strvi_3072: DNA-directed RNA polymerase subunit omega [K03060; EC 2.7.7.6]
